Organism: Panicum hallii
Source: MapMan bin assignment (PLAZA 5.0)

Peptidase (1):
Pahal.5G280400

Peptidase (3):
Pahal.2G417500, Pahal.5G135500, Pahal.9G475400

MapMan bin: Protein homeostasis > proteolysis > metallopeptidase activities > M16 families
Identifier: 19.4.5.4
Parent bin: Protein homeostasis > proteolysis > metallopeptidase activities
Child terms with annotated genes: Protein homeostasis > proteolysis > metallopeptidase activities > M16 families > peptidase (PQQL-like) (1); Protein homeostasis > proteolysis > metallopeptidase activities > M16 families > peptidase (Nardilysin-like) (3)
